L-leucine biosynthesis in Erythrobacter dokdonensis DSW-74

Class: Amino-acid biosynthesis. Proteins placed by automatic annotation (unreviewed entries).

Sub-pathway: L-leucine from 3-methyl-2-oxobutanoate
Step 1 of 4: 2-isopropylmalate synthase (EC 2.3.3.13). Genes: leuA (I603_1271, A0A1A7BH00)
  3-methyl-2-oxobutanoate + acetyl-CoA + H2O = (2S)-2-isopropylmalate + CoA + H(+) [RHEA:21524]
Step 2 of 4: 3-isopropylmalate dehydratase (EC 4.2.1.33). Genes: leuC (I603_2475, A0A1A7BDA2), leuD (I603_2472, A0A1A7BH21)
  (2R,3S)-3-isopropylmalate = (2S)-2-isopropylmalate [RHEA:32287]
Step 3 of 4: 3-isopropylmalate dehydrogenase (EC 1.1.1.85). Genes: leuB (I603_0389, A0A1A7BI76)
  (2R,3S)-3-isopropylmalate + NAD(+) = 4-methyl-2-oxopentanoate + CO2 + NADH [RHEA:32271]
Step 4 of 4: branched-chain-amino-acid transaminase (EC 2.6.1.42). Genes: I603_0381 (A0A1A7BM68)
  L-isoleucine + 2-oxoglutarate = (S)-3-methyl-2-oxopentanoate + L-glutamate [RHEA:24801]
  L-leucine + 2-oxoglutarate = 4-methyl-2-oxopentanoate + L-glutamate [RHEA:18321]
  L-valine + 2-oxoglutarate = 3-methyl-2-oxobutanoate + L-glutamate [RHEA:24813]
